Reactions with no subsystem in Thermobifida cellulosilytica TB100
Subsystem of EMBL GEMs Thermobifida cellulosilytica TB100, a genome-scale metabolic model of Thermobifida cellulosilytica TB100. It holds 15 reactions and 9 genes.

reaction | equation | compartment | EC | gene rule | PMID
3 hydroxyacyl CoA dehydratase  3 hydroxydodecanoyl CoA | (S)-3-Hydroxydodecanoyl-CoA <-> H2O + Trans Dodec 2 enoyl CoA | cytosol | - | WP_068755737.1 | -
NAD(P)H-flavin oxidoreductase | Reduced FMN + NADP+ -> FMN + H+ + NADPH | cytosol | 1.5.1.39 | WP_068755911.1 | -
3 hydroxyacyl CoA dehydrogenase  acetoacetyl CoA | Acetoacetyl-CoA + H+ + NADH <-> NAD+ + S 3 Hydroxybutyryl CoA | cytosol | - | WP_068755994.1 | -
3 hydroxyacyl CoA dehydratase  3 hydroxybutanoyl CoA | S 3 Hydroxybutyryl CoA <-> Crotonoyl-CoA + H2O | cytosol | - | WP_068755737.1 | -
Acetohydroxy acid isomeroreductase | (S)-2-Acetolactate + H+ + NADPH -> (R)-2,3-Dihydroxy-3-methylbutanoate + NADP+ | cytosol | 1.1.1.86 | WP_068753225.1 | -
3-ketoacyl-CoA thiolase | 3-Oxohexanoyl-CoA + CoA -> Acetyl-CoA + Butanoyl-CoA | cytosol | 2.3.1.9 | WP_068753419.1 or WP_068755237.1 | -
3-ketoacyl-CoA thiolase | 3-Oxooctanoyl-CoA + CoA -> Acetyl-CoA + Hexanoyl-CoA (n-C6:0CoA) | cytosol | 2.3.1.9 | WP_068753419.1 or WP_068755237.1 | -
3-ketoacyl-CoA thiolase | 3-Oxodecanoyl-CoA + CoA -> Acetyl-CoA + Octanoyl-CoA (n-C8:0CoA) | cytosol | 2.3.1.9 | WP_068753419.1 or WP_068755237.1 | -
3-ketoacyl-CoA thiolase | 3-Oxododecanoyl-CoA + CoA -> Acetyl-CoA + Decanoyl-CoA (n-C10:0CoA) | cytosol | 2.3.1.9 | WP_068753419.1 or WP_068755237.1 | -
3-ketoacyl-CoA thiolase | 3-Oxotetradecanoyl-CoA + CoA -> Acetyl-CoA + Dodecanoyl-CoA (n-C12:0CoA) | cytosol | 2.3.1.9 | WP_068753419.1 or WP_068755237.1 | -
3-ketoacyl-CoA thiolase | 3-Oxohexadecanoyl-CoA + CoA -> Acetyl-CoA + Tetradecanoyl-CoA (n-C14:0CoA) | cytosol | 2.3.1.9 | WP_068753419.1 or WP_068755237.1 | -
Phosphoglycerate kinase | 3-Phospho-D-glyceroyl phosphate + ADP <-> 3-Phospho-D-glycerate + ATP | cytosol | - | WP_068754663.1 | -
Phosphoglycerate mutase | 3-Phospho-D-glycerate <-> D-Glycerate 2-phosphate | cytosol | 5.4.2.12 | WP_068757779.1 | -
PPGKr | D-Glucose 6-phosphate + H2O -> D-Glucose + Phosphate | cytosol | 3.1.3.9 | WP_068757358.1 | -
Biomass reaction | 0.000215957 10-Formyltetrahydrofolate + 0.497466 L-Alanine + 0.000215957 S-Adenosyl-L-methionine + 0.286451 L-Arginine + 0.233442 L-Asparagine + 0.233442 L-Aspartate + 52.4155 ATP + 0.00504062 Calcium + 0.00504062 Chloride + 0.000557809 CoA + 9.68419e-05 Co2+ + 0.129292 CTP + 0.000686609 Cu2+ + 0.0886878 L-Cysteine + 0.0253397 DATP + 0.0261638 DCTP + 0.0261638 DGTP + 0.0253397 DTTP + 0.000215957 FAD + 0.00650293 Fe2+ + 0.00756142 Fe3+ + 0.254849 L-Glutamine + 0.254849 L-Glutamate + 0.59329 Glycine + 0.208303 GTP + 47.0666 H2O + 0.0917461 L-Histidine + 0.281354 L-Isoleucine + 0.189029 Potassium + 0.436303 L-Leucine + 0.332324 L-Lysine + 0.148832 L-Methionine + 0.00840103 Magnesium + 0.000215957 5,10-Methylenetetrahydrofolate + 0.000669178 Mn2+ + 9.68419e-05 Menaquinol 8 + 0.00177318 NAD+ + 0.000432883 NADP+ + 0.179414 L-Phenylalanine + 0.214074 L-Proline + 0.000215957 Pyridoxal 5'-phosphate + 0.000215957 Riboflavin + 0.208977 L-Serine + 0.004201 Sulfate + 0.000215957 5,6,7,8-Tetrahydrofolate + 0.000215957 Thiamine diphosphate + 0.245675 L-Threonine + 0.0550478 L-Tryptophan + 0.133541 L-Tyrosine + 0.0968419 Undecaprenyl-diphospho-N-acetylmuramoyl-(N-acetylglucosamine)-L-ala-D-glu-meso-2,6-diaminopimeloyl-D-ala-D-ala + 0.139553 UTP + 0.409798 L-Valine + 0.000330231 Zinc -> 52.2462 ADP + 52.2462 H+ + 52.242 Phosphate + 0.749462 Diphosphate | cytosol | - | - | -

Genes: WP_068755737.1, WP_068755911.1, WP_068755994.1, WP_068753225.1, WP_068753419.1, WP_068755237.1, WP_068754663.1, WP_068757779.1, WP_068757358.1